Organism: Homo sapiens
Evidence: text mining, prediction, high-throughput screens or automatic expansion of pathway diagrams; not curated as such by hand

Text-mined or predicted regulation:
Transcription factors without a cited paper, each regulates transcription of [this gene product]: CEBPA, HNF4A [PAZAR, DoRothEA confidence D]

Target: BEX1
Identifier: Q9HBH7
Protein name: Protein BEX1